Gut microbiome atlas model msp_0177: Sphingolipid metabolism
Organism: unclassified Lachnoclostridium (metagenomic species pangenome msp_0177)
4 reactions.
The model file names no subsystems; reactions are grouped by the subsystem or pathway that their identifiers have in BiGG, VMH, KEGG or MetaCyc, so a group may be only a fragment of its pathway.

1. Sphinganine:NADP+ 3-oxidoreductase (rxn02134), EC 1.1.1.102
   NADPH + H+ + 3-Dehydrosphinganine -> NADP + Sphinganine  (cytosol)

2. beta-D-Galactosyl-1,4-beta-D-glucosylceramide galactohydrolase (rxn02409), EC 3.2.1.23
   H2O + LacCer -> beta D-Galactose + Glucocerebroside  (cytosol)

3. beta-D-Galactosyl-1,4-beta-D-glucosylceramide galactohydrolase (rxn11567), EC 3.2.1.23
   H2O + LacCer -> Galactose + Glucocerebroside  (cytosol)

4. Digalactosylceramide galactohydrolase (rxn11587), EC 3.2.1.22
   H2O + Digalactosylceramide -> Galactose + Cerebroside  (cytosol)